Organism: Selaginella moellendorffii
Source: MapMan bin assignment (PLAZA 5.0)

Subgroup 1 (31):
SMO115G0294, SMO118G0030, SMO137G0305, SMO143G0040, SMO144G0137, SMO144G0207, SMO145G0069, SMO145G0217, SMO147G0161, SMO147G0203, SMO164G0184, SMO165G0164, SMO169G0032, SMO232G0010, SMO351G0149, SMO351G0227, SMO351G0280, SMO356G0064, SMO356G0168, SMO358G0358, SMO358G0447, SMO361G0382, SMO361G0730, SMO364G0077, SMO364G0552,
SMO364G0641, SMO364G0938, SMO367G0315, SMO367G0504, SMO367G0639, SMO367G1152

Subgroup 2 (7):
SMO116G0270, SMO118G0142, SMO238G0038, SMO348G0054, SMO351G0249, SMO351G0500, SMO352G0058

Subgroup 3 (18):
SMO144G0099, SMO144G0100, SMO144G0153, SMO146G0223, SMO147G0357, SMO169G0038, SMO202G0071, SMO228G0078, SMO271G0150, SMO273G0021, SMO332G0040, SMO351G0476, SMO356G0445, SMO356G0471, SMO358G0008, SMO358G0098, SMO358G0285, SMO367G1296

Subgroup 4 (4):
SMO361G0521 SMO356G0029 SMO361G0774 SMO367G0838

MapMan bin: RNA biosynthesis > transcriptional regulation > MYB  transcription factor superfamily
Identifier: 15.5.2
Parent bin: RNA biosynthesis > transcriptional regulation
Child terms with annotated genes: RNA biosynthesis > transcriptional regulation > MYB  transcription factor superfamily > transcription factor (MYB) (31); RNA biosynthesis > transcriptional regulation > MYB  transcription factor superfamily > transcription factor (MYB-related) (7); RNA biosynthesis > transcriptional regulation > MYB  transcription factor superfamily > transcription factor (GARP) (18); RNA biosynthesis > transcriptional regulation > MYB  transcription factor superfamily > transcription factor (REVEILLE) (4)
